Organism: Draconibacterium halophilum. Proteins placed by automatic annotation (unreviewed entries).

Sub-pathway: sn-glycerol 3-phosphate from glycerol
Step 1 of 1: glycerol kinase (EC 2.7.1.30). Genes: glpK (G0Q07_15555, A0A6C0RHN2)
  glycerol + ATP = sn-glycerol 3-phosphate + ADP + H(+) [RHEA:21644]

Pathway: glycerol degradation via glycerol kinase pathway (polyol metabolism) in Draconibacterium halophilum.
